Organism: Oryza alta
Source: MapMan bin assignment (PLAZA 5.0)

COP9 signalosome complex (17):
GWHGAZTO000147, GWHGAZTO000980, GWHGAZTO009434, GWHGAZTO021791, GWHGAZTO022610, GWHGAZTO029602, GWHGAZTO031858, GWHGAZTO040093, GWHGAZTO043909, GWHGAZTO045854, GWHGAZTO046478, GWHGAZTO049183, GWHGAZTO054479, GWHGAZTO079274, GWHGAZTO091449, GWHGAZTO093382, GWHGAZTO095807

Deneddylase activities (13):
GWHGAZTO010057, GWHGAZTO068572, GWHGAZTO071506, GWHGAZTO016833, GWHGAZTO049178, GWHGAZTO073106, GWHGAZTO062302, GWHGAZTO080408, GWHGAZTO019852, GWHGAZTO096923, GWHGAZTO032001, GWHGAZTO013583, GWHGAZTO021491

MapMan bin: Protein homeostasis > ubiquitin-proteasome system > ubiquitin-fold protein deconjugation > RUB deconjugation
Identifier: 19.2.3.3
Parent bin: Protein homeostasis > ubiquitin-proteasome system > ubiquitin-fold protein deconjugation
Child terms with annotated genes: Protein homeostasis > ubiquitin-proteasome system > ubiquitin-fold protein deconjugation > RUB deconjugation > COP9 signalosome complex (17); Protein homeostasis > ubiquitin-proteasome system > ubiquitin-fold protein deconjugation > RUB deconjugation > deneddylase activities (13)
